A KEGG organism pathway
Organism: Caldicellulosiruptor bescii (Prokaryotes > Bacteria > other Bacillota > Caldicellulosiruptor)
The steps and any description are KEGG's general ones. This genome's genes are matched to them by orthology.

Genes
Athe_1403: enolase [K01689; EC 4.2.1.11]
Athe_1057: Polyribonucleotide nucleotidyltransferase [K00962; EC 2.7.7.8]
Athe_2108: ribonuclease R [K12573; EC 3.1.13.1]
Athe_1063: transcription termination factor Rho [K03628]
Athe_0988: RNA binding metal dependent phosphohydrolase [K18682; EC 3.1.-.-]
Athe_0627: beta-lactamase domain protein [K12574; EC 3.1.-.-]
Athe_1265: 6-phosphofructokinase [K00850; EC 2.7.1.11]
Athe_1551: chaperone protein DnaK [K04043]
Athe_2689: Heat shock protein 70 [K04043]
Athe_2137: chaperonin GroEL [K04077; EC 5.6.1.7]
Athe_1497: RNA chaperone Hfq [K03666]

Name of this pathway: RNA degradation - Caldicellulosiruptor bescii
KEGG pathway ate03018
Class: Genetic Information Processing > Folding, sorting and degradation

The correct processing, quality control and turnover of cellular RNA molecules are critical to many aspects in the expression of genetic information. In eukaryotes, two major pathways of mRNA decay exist and both pathways are initiated by poly(A) shortening of the mRNA. In the 5' to 3' pathway, this is followed by decapping which then permits the 5' to 3' exonucleolytic degradation of transcripts. In the 3' to 5' pathway, the exosome, a large multisubunit complex, plays a key role. The exosome exists in archaeal cells, too. In bacteria, endoribonuclease E, a key enzyme involved in RNA decay and processing, organizes a protein complex called degradosome. RNase E or R interacts with the phosphate-dependent exoribonuclease polynucleotide phosphorylase, DEAD-box helicases, and additional factors in the RNA-degrading complex.
